MapMan bin: Multi-process regulation > G-protein-dependent signalling > heterotrimeric G-protein complex > canonical component alpha (GPA)
Species: Lotus japonicus
Database: MapMan bin assignment (PLAZA 5.0)
Identifier: 27.9.2.1
Parent bin: Multi-process regulation > G-protein-dependent signalling > heterotrimeric G-protein complex

Genes assigned to this bin (1):
- Lj5g0011295
